Menaquinone biosynthesis in Tateyamaria omphalii DOK1-4

Genome GCF_001969365.1 (Alphaproteobacteria); 4 of 12 orthologous groups present.

- MenH, 2-succinyl-6-hydroxy-2,4-cyclohexadiene-1-carboxylate synthase (COG0596; EC 4.2.99.20): BWR18_RS00785 (WP_076626243.1, 422 aa), BWR18_RS02655 (WP_157598632.1, 275 aa), BWR18_RS02860 (WP_076626620.1, 262 aa), BWR18_RS03000 (WP_076626643.1, 254 aa), BWR18_RS03360 (WP_076626704.1, 262 aa), BWR18_RS03375 (WP_076626707.1, 272 aa), BWR18_RS04345 (WP_076630118.1, 287 aa), BWR18_RS04520 (WP_076626900.1, 250 aa), BWR18_RS04550 (WP_076626904.1, 236 aa), BWR18_RS05760 (WP_076627108.1, 284 aa), BWR18_RS07205 (WP_076627348.1, 316 aa), BWR18_RS07930 (WP_076627475.1, 323 aa), BWR18_RS09100 (WP_076627676.1, 294 aa), BWR18_RS09565 (WP_076627755.1, 281 aa), BWR18_RS11600 (WP_083957690.1, 265 aa), BWR18_RS14150 (WP_076629121.1, 269 aa), BWR18_RS15175 (WP_172839394.1, 249 aa), BWR18_RS16785 (WP_076629583.1, 323 aa), BWR18_RS17120 (WP_076630389.1, 304 aa), BWR18_RS20205 (WP_076630649.1, 290 aa), BWR18_RS20330 (WP_076630670.1, 263 aa)
- MenE/FadK, O-succinylbenzoic acid-CoA ligase (COG0318; EC 6.2.1.26): BWR18_RS00490 (WP_076626167.1, 498 aa), BWR18_RS03105 (WP_076626660.1, 539 aa), BWR18_RS03820 (WP_076626781.1, 632 aa), BWR18_RS07585 (WP_076627415.1, 539 aa), BWR18_RS07700 (WP_076627437.1, 506 aa), BWR18_RS19300 (WP_076630445.1, 505 aa), BWR18_RS19625 (WP_076630526.1, 495 aa), BWR18_RS21980 (WP_076630941.1, 286 aa)
- FadM, 1,4-dihydroxy-2-naphthoyl-CoA hydrolase (COG0824; EC 3.1.2.28): BWR18_RS09130 (WP_076627679.1, 157 aa), BWR18_RS09755 (WP_076627817.1, 495 aa), BWR18_RS10775 (WP_076630255.1, 129 aa), BWR18_RS13955 (WP_076629084.1, 138 aa), BWR18_RS14125 (WP_076629117.1, 140 aa), BWR18_RS17755 (WP_076629747.1, 190 aa)
- MtnN, Futalosine hydrolase (COG0775; EC 3.2.2.26): BWR18_RS17395 (WP_076629688.1, 486 aa)
Not found in this genome: MenF (COG1169), MenD (COG1165), MenC (COG1441), MenB (COG0447), MenA (COG1575), MqnA (COG1427), Add (COG1816), MqnD (COG2107)
